Enterobactin biosynthesis in Salipiger profundus

Class: Siderophore biosynthesis. Proteins placed by automatic annotation (unreviewed entries).

Member. Genes: Ga0080559_TMP1991 (A0A1U7D3P1)
  apo-[aryl-carrier protein] + CoA = holo-[aryl-carrier protein] + adenosine 3',5'-bisphosphate + H(+) [RHEA:48404]
  apo-[peptidyl-carrier protein] + CoA = holo-[peptidyl-carrier protein] + adenosine 3',5'-bisphosphate + H(+) [RHEA:46228]
